Protein lipoylation via endogenous pathway in Actinomyces weissii

Class: Protein modification. Proteins placed by automatic annotation (unreviewed entries).

Sub-pathway: protein N(6)-(lipoyl)lysine from octanoyl-[acyl-carrier-protein]
Step 1 of 2: lipoyl(octanoyl) transferase (EC 2.3.1.181). Genes: lipB (JG540_04715, A0A7T7MBC1)
  octanoyl-[ACP] + L-lysyl-[protein] = N(6)-octanoyl-L-lysyl-[protein] + holo-[ACP] + H(+) [RHEA:17665]
Step 2 of 2: lipoyl synthase (EC 2.8.1.8). Genes: lipA (JG540_04710, A0A7T7MBC2)
  [[Fe-S] cluster scaffold protein carrying a second [4Fe-4S](2+) cluster] + N(6)-octanoyl-L-lysyl-[protein] + 2 oxidized [2Fe-2S]-[ferredoxin] + 2 S-adenosyl-L-methionine + 4 H(+) = [[Fe-S] cluster scaffold protein] + N(6)-[(R)-dihydrolipoyl]-L-lysyl-[protein] + 4 Fe(3+) + 2 hydrogen sulfide + 2 5'-deoxyadenosine + 2 L-methionine + 2 reduced [2Fe-2S]-[ferredoxin] [RHEA:16585]
